Amino acid metabolism > biosynthesis > aspartate family > asparagine > glutamine-dependent asparagine synthetase
Trifolium pratense, MapMan bin assignment (PLAZA 5.0)

Identifier: 4.1.2.1.1
Parent bin: Amino acid metabolism > biosynthesis > aspartate family > asparagine

Genes assigned to this bin (3):
- TPR.G27814
- TPR.G29022
- TPR.G17849
